Organism: Photobacterium aphoticum. Proteins placed by automatic annotation (unreviewed entries).

Member: ribonucleoside-diphosphate reductase (EC 1.17.4.1). Genes: ABT58_14675 (A0A0J1GKU7)
  a 2'-deoxyribonucleoside 5'-diphosphate + [thioredoxin]-disulfide + H2O = a ribonucleoside 5'-diphosphate + [thioredoxin]-dithiol [RHEA:23252]
Other members. Genes: ABT58_14670 (A0A0J1GKJ1)

Pathway: DNA replication (genetic information processing) in Photobacterium aphoticum.
